Organism: Petunia axillaris
Source: MapMan bin assignment (PLAZA 5.0)

Genes assigned to this bin (1):
- Peaxi162Scf01149g00326

MapMan bin: Protein homeostasis > autophagy > phagophore expansion > membrane shuttling > ATG9-transport factor (ATG27)
Identifier: 19.3.3.5.2
Parent bin: Protein homeostasis > autophagy > phagophore expansion > membrane shuttling
